Mitophagy - animal - Bison bison bison (American bison)
KEGG pathway bbis04137
Organism: Bison bison bison (American bison) (Eukaryotes > Animals > Mammals > Artiodactyla)
The steps and any description are KEGG's general ones. This genome's genes are matched to them by orthology.
Class: Cellular Processes > Transport and catabolism

Interactions and regulation (reference wiring, genes placed by orthology):
- Key: -> activation, -| inhibition, => induced expression, =| repressed expression, --- binding, -+- dissociation, ..> indirect effect, -/- lost interaction, ... state change.
- AMFR -> the complex of UBA52 group (UBA52, RPS27A, UBC, UBB, 105003706 [RP-L40e]) + MFN1 group (MFN1, MFN2, RHOT1, RHOT2, FKBP8, TOMM70, 104996789 [FKBP8]) (ubiquitination)
- SMURF1/SMURF2 -> the complex of UBA52 group + MFN1 group (ubiquitination)
- TRAF2 -> the complex of UBA52 group + MFN1 group (ubiquitination)
- MARCHF5 -> the complex of UBA52 group + MFN1 group (ubiquitination)
- AMBRA1 -> PINK1
- PINK1 -> BCL2L1/104980990 [BCL2L1] (phosphorylation)
- BCL2L1/104980990 [BCL2L1] -| PGAM5
- PGAM5 -| FUNDC1 (dephosphorylation)
- FUNDC1 --- GABARAP group (GABARAP, GABARAPL2, GABARAPL1, MAP1LC3C, MAP1LC3B, MAP1LC3A, 104997113 [MAP1LC])
- the complex of PINK1 + TOMM40L/TOMM40 + TOMM70 + TOMM20L group (TOMM20L, TOMM20, 104988894 [TOM20], 104991994 [TOM20]) + TOMM7 -> SIAH1 group (SIAH1, 104980286 [SIAH1], 104983102 [SIAH1], 104989793 [SIAH1]); ARIH1; BECN1/104986246 [BECN]
- the complex of PINK1 + TOMM40L/TOMM40 + TOMM70 + TOMM20L group + TOMM7 -> PRKN (phosphorylation)
- ARIH1 -> the complex of UBA52 group + MFN1 group (ubiquitination)
- SIAH1 group -> the complex of UBA52 group + MFN1 group (ubiquitination)
- PRKN -> the complex of UBA52 group + MFN1 group (ubiquitination)
- PRKN -| MFN2
- MFN2 --- OPA1
- MUL1 -> the complex of UBA52 group + MFN1 group (ubiquitination)
- TBK1 -> SQSTM1; CALCOCO2; OPTN (phosphorylation)
- CALCOCO2 --- GABARAP group
- SQSTM1 --- GABARAP group
- OPTN --- GABARAP group
- USP8 -> PRKN
- USP15 -| MFN1 group
- MFN1 group --- TAX1BP1; SQSTM1; CALCOCO2; OPTN; NBR1
- TAX1BP1 --- GABARAP group
- NBR1 --- GABARAP group
- USP30 -| MFN1 group
- CSNK2A1/CSNK2A2/CSNK2B -| FUNDC1 (phosphorylation)
- SRC -| FUNDC1 (phosphorylation)
- ULK1 -> FUNDC1; BNIP3; BNIP3L (phosphorylation)
- BNIP3L --- GABARAP group
- BNIP3 --- GABARAP group
- EIF2AK3 phosphorylates EIF2S1
- EIF2S1 -> ATF4
- ATF4 => PRKN
- HRAS group (HRAS, KRAS, NRAS, MRAS, RRAS2) -> HIF1A (indirect effect)
- HIF1A => BNIP3; BNIP3L
- MAPK9/MAPK10/MAPK8 -> JUN (phosphorylation)
- RELA =| BNIP3
- BCL2L13 --- GABARAP group
- FKBP8/104996789 [FKBP8] --- GABARAP group
- MUL1 --- GABARAP group
- SAMM50 --- GABARAP group
- PHB2 --- GABARAP group
- NLRX1 --- GABARAP group
- MTX3/MTX1/MTX2 --- GABARAP group
- FOXO3 -> CITED2
- CITED2 =| BNIP3L
- SP1 => BNIP3L
- TP53 => BNIP3L
- RABGEF1 -> RAB5A/RAB5B/RAB5C
- the complex of MON1B/MON1A + CCZ1 -> RAB7A/RAB7B
- PRKN -> MITF; TFEB; 104982829 [TFE3] (indirect effect)
- FIS1 -> TBC1D15/TBC1D17
- TBC1D15/TBC1D17 -> RAB7A/RAB7B

Genes:
- HRAS (105003692): GTPase HRas [K02833]
- UBA52 (104993867): ubiquitin-60S ribosomal protein L40 [K02927]
- 105003706: ubiquitin-like [K02927]
- RPS27A (104989863): ubiquitin-40S ribosomal protein S27a [K02977]
- CSNK2A1 (104989932): casein kinase II subunit alpha isoform X1 [K03097; EC 2.7.11.1]
- CSNK2A2 (105004286): casein kinase II subunit alpha' [K03097; EC 2.7.11.1]
- CSNK2B (104983783): casein kinase II subunit beta [K03115]
- TRAF2 (104982944): TNF receptor-associated factor 2 [K03173; EC 2.3.2.27]
- EIF2S1 (104993460): eukaryotic translation initiation factor 2 subunit 1 [K03237]
- ATF4 (104984118): cyclic AMP-dependent transcription factor ATF-4 [K04374]
- MAPK9 (104981526): mitogen-activated protein kinase 9 isoform X1 [K04440; EC 2.7.11.24]
- MAPK10 (104992939): mitogen-activated protein kinase 10 isoform X1 [K04440; EC 2.7.11.24]
- MAPK8 (104998999): mitogen-activated protein kinase 8 isoform X1 [K04440; EC 2.7.11.24]
- JUN (105000175): transcription factor AP-1 [K04448]
- TP53 (104990761): cellular tumor antigen p53 isoform X1 [K04451]
- 104980286: E3 ubiquitin-protein ligase SIAH1-like [K04506; EC 2.3.2.27]
- 104983102: E3 ubiquitin-protein ligase SIAH1-like [K04506; EC 2.3.2.27]
- 104989793: E3 ubiquitin-protein ligase SIAH1-like [K04506; EC 2.3.2.27]
- SIAH1 (104991431): E3 ubiquitin-protein ligase SIAH1 isoform X1 [K04506; EC 2.3.2.27]
- PRKN (104986252): E3 ubiquitin-protein ligase parkin isoform X1 [K04556; EC 2.3.2.31]
- 104980990: bcl-2-like protein 1 [K04570]
- BCL2L1 (104989915): bcl-2-like protein 1 [K04570]
- SMURF1 (104992786): E3 ubiquitin-protein ligase SMURF1 [K04678; EC 2.3.2.26]
- SMURF2 (105000483): E3 ubiquitin-protein ligase SMURF2 [K04678; EC 2.3.2.26]
- SP1 (105001581): transcription factor Sp1 [K04684]
- RELA (104987029): transcription factor p65 [K04735]
- TBK1 (104989798): serine/threonine-protein kinase TBK1 [K05410; EC 2.7.11.10]
- PINK1 (104981228): serine/threonine-protein kinase PINK1, mitochondrial [K05688; EC 2.7.11.1]
- SRC (104980465): proto-oncogene tyrosine-protein kinase Src [K05704; EC 2.7.10.2]
- MFN2 (104995829): mitofusin-2 [K06030; EC 3.6.5.-]
- SAMM50 (104986888): sorting and assembly machinery component 50 homolog [K07277]
- KRAS (105000225): GTPase KRas isoform X1 [K07827]
- NRAS (104981582): GTPase NRas [K07828]
- RRAS2 (104981453): ras-related protein R-Ras2 [K07830]
- MRAS (105001805): ras-related protein M-Ras [K07831]
- RHOT1 (105003985): mitochondrial Rho GTPase 1 [K07870; EC 3.6.5.-]
- RHOT2 (104979685): mitochondrial Rho GTPase 2 [K07871; EC 3.6.5.-]
- RAB5A (105000723): ras-related protein Rab-5A [K07887]
- RAB5B (104988054): ras-related protein Rab-5B [K07888]
- RAB5C (104990444): ras-related protein Rab-5C isoform X1 [K07889]
- RAB7A (105001629): ras-related protein Rab-7a [K07897; EC 3.6.5.2]
- RAB7B (104998816): ras-related protein Rab-7b [K07898]
- HIF1A (104994167): hypoxia-inducible factor 1-alpha isoform X1 [K08268]
- 104986246: beclin [K08334]
- BECN1 (104990423): beclin-1 [K08334]
- GABARAP (104993929): gamma-aminobutyric acid receptor-associated protein [K08341]
- GABARAPL2 (104996574): gamma-aminobutyric acid receptor-associated protein-like 2 [K08341]
- GABARAPL1 (105002133): gamma-aminobutyric acid receptor-associated protein-like 1 [K08341]
- UBC (104989568): polyubiquitin-C [K08770]
- UBB (104990691): polyubiquitin-B [K08770]
- EIF2AK3 (104984424): eukaryotic translation initiation factor 2-alpha kinase 3 [K08860; EC 2.7.11.1]
- 104982829: transcription factor E3 [K09105]
- FOXO3 (105000706): forkhead box protein O3 [K09408]
- MITF (105004395): microphthalmia-associated transcription factor isoform X1 [K09455]
- FKBP8 (104993904): peptidyl-prolyl cis-trans isomerase FKBP8 [K09574; EC 5.2.1.8]
- 104996789: LOW QUALITY PROTEIN: peptidyl-prolyl cis-trans isomerase FKBP8-like [K09574; EC 5.2.1.8]
- MAP1LC3C (104986209): microtubule-associated proteins 1A/1B light chain 3C [K10435]
- MAP1LC3B (104996554): microtubule-associated proteins 1A/1B light chain 3B [K10435]
- 104997113: microtubule-associated protein 1 light chain [K10435]
- MAP1LC3A (104999438): microtubule-associated proteins 1A/1B light chain 3A [K10435]
- AMFR (105004323): E3 ubiquitin-protein ligase AMFR [K10636; EC 2.3.2.36]
- MARCHF5 (104990206): E3 ubiquitin-protein ligase MARCH5 [K10660; EC 2.3.2.27]
- TOMM40L (104984074): mitochondrial import receptor subunit TOM40B [K11518]
- TOMM40 (104997769): mitochondrial import receptor subunit TOM40 homolog [K11518]
- USP8 (104988243): ubiquitin carboxyl-terminal hydrolase 8 [K11839; EC 3.4.19.12]
- USP30 (104980084): ubiquitin carboxyl-terminal hydrolase 30 isoform X1 [K11851; EC 3.4.19.12]
- ARIH1 (104982106): E3 ubiquitin-protein ligase ARIH1 [K11968; EC 2.3.2.31]
- NLRX1 (104981391): NLR family member X1 [K12653]
- VCP (104993030): transitional endoplasmic reticulum ATPase [K13525]
- SQSTM1 (104981529): sequestosome-1 [K14381]
- BNIP3 (105002506): BCL2/adenovirus E1B 19 kDa protein-interacting protein 3 [K15464]
- BNIP3L (104988727): BCL2\/adenovirus E1B 19 kDa protein-interacting protein 3-like isoform X1 [K15465]
- BCL2L13 (104992257): Bcl-2-like protein 13 [K15485]
- TFEB (105005253): transcription factor EB [K15590]
- PGAM5 (104997634): serine/threonine-protein phosphatase PGAM5, mitochondrial [K15637; EC 3.1.3.16]
- MUL1 (104981069): mitochondrial ubiquitin ligase activator of NFKB 1 [K15688; EC 2.3.2.27]
- OPA1 (104984602): dynamin-like 120 kDa protein, mitochondrial [K17079; EC 3.6.5.5]
- PHB2 (104992164): prohibitin-2 [K17081]
- TOMM70 (104990088): mitochondrial import receptor subunit TOM70 [K17768]
- 104988894: mitochondrial import receptor subunit TOM20 homolog [K17770]
- 104991994: mitochondrial import receptor subunit TOM20 homolog [K17770]
- TOMM20L (104994256): TOMM20-like protein 1 [K17770]
- TOMM20 (105003116): mitochondrial import receptor subunit TOM20 homolog [K17770]
- TOMM7 (104987937): mitochondrial import receptor subunit TOM7 homolog [K17771]
- MTX3 (104984709): metaxin [K17776]
- MTX1 (104987405): metaxin [K17776]
- MTX2 (105002930): metaxin [K17776]
- ATG9B (105001190): autophagy-related protein 9B [K17907]
- ATG9A (105003787): autophagy-related protein 9A isoform X1 [K17907]
- FIS1 (104998940): mitochondrial fission 1 protein [K17969]
- AMBRA1 (104990387): activating molecule in BECN1-regulated autophagy protein 1 [K17985]
- FUNDC1 (105004491): FUN14 domain-containing protein 1 [K17986]
- NBR1 (104990404): next to BRCA1 gene 1 protein isoform X1 [K17987]
- TBC1D17 (104995738): TBC1 domain family member 17 [K19945]
- OPTN (105003018): optineurin isoform X1 [K19946]
- RABGEF1 (104986713): Rab5 GDP/GTP exchange factor [K20131]
- TBC1D15 (104989306): TBC1 domain family member 15 [K20168]
- MON1B (104996497): vacuolar fusion protein MON1 [K20195]
- MON1A (104997286): vacuolar fusion protein MON1 [K20195]
- USP15 (104989811): ubiquitin carboxyl-terminal hydrolase 15 isoform X1 [K21343; EC 3.4.19.12]
- TAX1BP1 (104999799): tax1-binding protein 1 [K21347]
- CALCOCO2 (104990590): calcium-binding and coiled-coil domain-containing protein 2 isoform X1 [K21348]
- MFN1 (104999982): mitofusin-1 [K21356; EC 3.6.5.-]
- ULK1 (104997628): LOW QUALITY PROTEIN: serine/threonine-protein kinase ULK1 [K21357; EC 2.7.11.1]
- CITED2 (104991653): Cbp/p300-interacting transactivator 2 [K21361]
- CCZ1 (104992790): vacuolar fusion protein CCZ1, animal type [K27045]
